# Ribosome - Oscillatoria nigro-viridis
KEGG pathway oni03010
Organism: Oscillatoria nigro-viridis (Prokaryotes > Bacteria > Cyanobacteriota > Phormidium)
Projected from a reference pathway through KEGG orthologs, so not all of it need apply to this organism.
Class: Genetic Information Processing > Translation

Genes:
  Osc7112_R0028: 16S ribosomal RNA [K01977]
  Osc7112_R0056: 16S ribosomal RNA [K01977]
  Osc7112_R0031: 23S ribosomal RNA [K01980]
  Osc7112_R0053: 23S ribosomal RNA [K01980]
  Osc7112_R0032: 5S ribosomal RNA [K01985]
  Osc7112_R0052: 5S ribosomal RNA [K01985]
  Osc7112_R0091: 5S ribosomal RNA [K01985]
  Osc7112_0979: SSU ribosomal protein S1P [K02945]
  Osc7112_5129: RNA binding S1 domain protein [K02945]
  Osc7112_4495: SSU ribosomal protein S2P [K02967]
  Osc7112_5238: ribosomal protein S3 [K02982]
  Osc7112_4271: SSU ribosomal protein S4P [K02986]
  Osc7112_5248: SSU ribosomal protein S5P [K02988]
  Osc7112_2381: 30S ribosomal protein S6 [K02990]
  Osc7112_0066: ribosomal protein S7 [K02992]
  Osc7112_5245: SSU ribosomal protein S8P [K02994]
  Osc7112_5260: SSU ribosomal protein S9P [K02996]
  Osc7112_0063: 30S ribosomal protein S10 [K02946]
  Osc7112_5255: SSU ribosomal protein S11P [K02948]
  Osc7112_0067: SSU ribosomal protein S12P [K02950]
  Osc7112_5254: 30S ribosomal protein S13 [K02952]
  Osc7112_1189: 30S ribosomal protein S14 [K02954]
  Osc7112_0555: ribosomal protein S15 [K02956]
  Osc7112_1354: SSU ribosomal protein S16P [K02959]
  Osc7112_5241: SSU ribosomal protein S17P [K02961]
  Osc7112_2147: SSU ribosomal protein S18P [K02963]
  Osc7112_5236: ribosomal protein S19 [K02965]
  Osc7112_5741: 30S ribosomal protein S20 [K02968]
  Osc7112_2829: 30S ribosomal protein S21 [K02970]
  Osc7112_4113: 30S ribosomal protein 3 [K19032]
  Osc7112_1064: LSU ribosomal protein L1P [K02863]
  Osc7112_5235: LSU ribosomal protein L2P [K02886]
  Osc7112_5232: LSU ribosomal protein L3P [K02906]
  Osc7112_5233: ribosomal protein L4/L1e [K02926]
  Osc7112_5244: LSU ribosomal protein L5P [K02931]
  Osc7112_5246: ribosomal protein L6 [K02933]
  Osc7112_3602: LSU ribosomal protein L9P [K02939]
  Osc7112_1065: LSU ribosomal protein L10P [K02864]
  Osc7112_1063: LSU ribosomal protein L11P [K02867]
  Osc7112_1066: LSU ribosomal protein L12P [K02935]
  Osc7112_5259: LSU ribosomal protein L13P [K02871]
  Osc7112_5242: LSU ribosomal protein L14P [K02874]
  Osc7112_5249: LSU ribosomal protein L15P [K02876]
  Osc7112_5239: 50S ribosomal protein L16 [K02878]
  Osc7112_5257: 50S ribosomal protein L17 [K02879]
  Osc7112_5247: LSU ribosomal protein L18P [K02881]
  Osc7112_1060: LSU ribosomal protein L19P [K02884]
  Osc7112_5121: LSU ribosomal protein L20P [K02887]
  Osc7112_3237: LSU ribosomal protein L21P [K02888]
  Osc7112_5237: ribosomal protein L22 [K02890]
  Osc7112_5234: LSU ribosomal protein L23P [K02892]
  Osc7112_5243: LSU ribosomal protein L24P [K02895]
  Osc7112_4914: 50S ribosomal protein L25 [K02897]
  Osc7112_3236: LSU ribosomal protein L27P [K02899]
  Osc7112_3984: 50S ribosomal protein L28 [K02902]
  Osc7112_5240: LSU ribosomal protein L29P [K02904]
  Osc7112_5261: LSU ribosomal protein L31P [K02909]
  Osc7112_2919: LSU ribosomal protein L32P [K02911]
  Osc7112_2146: LSU ribosomal protein L33P [K02913]
  Osc7112_0231: LSU ribosomal protein L34P [K02914]
  Osc7112_5122: LSU ribosomal protein L35P [K02916]
  Osc7112_5253: LSU ribosomal protein L36P [K02919]
